Organism: Pseudomonas japonica. Proteins placed by automatic annotation (unreviewed entries).

Sub-pathway: (S)-malate from isocitrate
Step 2 of 2: malate synthase (EC 2.3.3.9). Genes: glcB (SAMN05444352_11463, A0A239H0K0)
  glyoxylate + acetyl-CoA + H2O = (S)-malate + CoA + H(+) [RHEA:18181]

Pathway: glyoxylate cycle (carbohydrate metabolism) in Pseudomonas japonica.
